Organism: Nitrosospira lacus. Proteins placed by automatic annotation (unreviewed entries).

Sub-pathway: AMP from ADP
Step 1 of 1: adenylate kinase (EC 2.7.4.3). Genes: adk (EBAPG3_005910, A0A1W6SNK0)
  AMP + ATP = 2 ADP [RHEA:12973]

Sub-pathway: AMP from adenine
Step 1 of 1: adenine phosphoribosyltransferase (EC 2.4.2.7). Genes: apt (EBAPG3_006690, A0A1W6SNZ6)
  AMP + diphosphate = 5-phospho-alpha-D-ribose 1-diphosphate + adenine [RHEA:16609]

Pathway: AMP biosynthesis via salvage pathway (purine metabolism) in Nitrosospira lacus.
